MapMan bin: Protein modification > phosphorylation > bifunctional cGMP-dependent protein kinase and phosphatase (PKG)
Species: Trochodendron aralioides
Database: MapMan bin assignment (PLAZA 5.0)
Identifier: 18.4.23
Parent bin: Protein modification > phosphorylation

Genes assigned to this bin (1):
- TAR383G0479
